One subsystem of AGORA2 Leptotrichia wadei F0279, a genome-scale metabolic model of Leptotrichia wadei F0279, version 2.01: 5 reactions and 8 genes.
Reactions are grouped by the subsystem they have in other AGORA2 strains.

1. 6-phospho-beta-galactosidase, EC 3.2.1.85
   H2O + Lactose 6-phosphate <-> 6-Phospho-D-galactose + beta D-glucose  (cytoplasm)
   Genes: HMPREF9015_RS07025
   MetaNetX MNXR59466

2. galactose-6-phosphate isomerase, EC 5.3.1.26
   6-Phospho-D-galactose <-> D-Tagatose 6-phosphate  (cytoplasm)
   Genes: HMPREF9015_RS07055 or HMPREF9015_RS07050
   MetaNetX MNXR55526

3. UTP-Glucose-1-Phosphate Uridylyltransferase, EC 2.7.7.9
   D-Glucose 1-phosphate + H+ + UTP <-> Diphosphate + UDPglucose  (cytoplasm)
   Genes: HMPREF9015_RS09590 or HMPREF9015_RS07275
   MetaNetX MNXR69105

4. UDPglucose 4-Epimerase, EC 5.1.3.2
   UDPglucose <-> UDP-D-galactose(2-)  (cytoplasm)
   Genes: HMPREF9015_RS01325 or HMPREF9015_RS02465
   KEGG R00291; MetaNetX MNXR105057

5. Tagatose-bisphosphate aldolase, EC 4.1.2.40
   D-Tagatose 1,6-biphosphate <-> Dihydroxyacetone phosphate + Glyceraldehyde 3-phosphate  (cytoplasm)
   Genes: HMPREF9015_RS07040
   MetaNetX MNXR51075

Genes: HMPREF9015_RS07025, HMPREF9015_RS07055, HMPREF9015_RS07050, HMPREF9015_RS09590, HMPREF9015_RS07275, HMPREF9015_RS07040, HMPREF9015_RS01325, HMPREF9015_RS02465

Subsystem: Galactose metabolism